Pathway: Nucleotide excision repair - Shewanella chilikensis
KEGG pathway schk03420
Organism: Shewanella chilikensis (Prokaryotes > Bacteria > other Gammaproteobacteria > Shewanella)
Genes are placed on KEGG's reference pathway by orthology. The organism may not use every step.
Class: Genetic Information Processing > Replication and repair

## Genes
  GII14_08245: transcription-repair coupling factor [K03723; EC 5.6.2.4]
  uvrA (GII14_02375): excinuclease ABC subunit UvrA [K03701]
  uvrB (GII14_13015): excinuclease ABC subunit UvrB [K03702]
  uvrC (GII14_10280): excinuclease ABC subunit UvrC [K03703]
  GII14_05720: AAA family ATPase [K03657; EC 5.6.2.4]
  uvrD (GII14_19155): DNA helicase II [K03657; EC 5.6.2.4]
  polA (GII14_00390): DNA polymerase I [K02335; EC 2.7.7.7]
  ligA (GII14_13550): NAD-dependent DNA ligase LigA [K01972; EC 6.5.1.2]
